Organism: Magnolia biondii
Source: MapMan bin assignment (PLAZA 5.0)

Alpha-AURORA kinase activator (2):
MBI04_g46549_MAGBIO MBI12_g34483_MAGBIO

SNARE vesicle fusion complex (9):
MBI18_g32050_MAGBIO MBI07_g00287_MAGBIO MBI01_g32680_MAGBIO MBI02_g23405_MAGBIO MBI17_g08329_MAGBIO MBI18_g32048_MAGBIO MBI10_g33984_MAGBIO MBI18_g32051_MAGBIO MBI18_g14087_MAGBIO

Assembly protein (2):
MBI04_g35269_MAGBIO MBI12_g34013_MAGBIO

Phragmoplastin (6):
MBI04_g08845_MAGBIO, MBI06_g08481_MAGBIO, MBI07_g29743_MAGBIO, MBI07_g39846_MAGBIO, MBI19_g21024_MAGBIO, MBI19_g42258_MAGBIO

Phragmoplastin-interacting factor (1):
MBI05_g35605_MAGBIO

MapMan bin: Cell cycle organisation > cytokinesis > cell-plate formation
Identifier: 13.4.2
Parent bin: Cell cycle organisation > cytokinesis
Child terms with annotated genes: Cell cycle organisation > cytokinesis > cell-plate formation > alpha-AURORA kinase activator (TPXL2/3) (2); Cell cycle organisation > cytokinesis > cell-plate formation > SNARE cell-plate vesicle fusion complex (9); Cell cycle organisation > cytokinesis > cell-plate formation > cell-plate-SNARE assembly protein (SEC11/KEULE) (2); Cell cycle organisation > cytokinesis > cell-plate formation > phragmoplastin (DRP1) (6); Cell cycle organisation > cytokinesis > cell-plate formation > phragmoplastin-interacting factor (PHIP1) (1)
